Phosphatidylethanolamine biosynthesis in Hymenobacter metallilatus

Class: Phospholipid metabolism. Proteins placed by automatic annotation (unreviewed entries).

Sub-pathway: phosphatidylethanolamine from CDP-diacylglycerol
Step 2 of 2: phosphatidylserine decarboxylase (EC 4.1.1.65). Genes: psd (EI290_02240, A0A428JTZ3)
  a 1,2-diacyl-sn-glycero-3-phospho-L-serine + H(+) = a 1,2-diacyl-sn-glycero-3-phosphoethanolamine + CO2 [RHEA:20828]
